Brassinosteroid signaling

Organism: Oryza minuta
Source: Plant Reactome R-OMI-5632095; GO: brassinosteroid mediated signaling pathway (GO:0009742)

Inferred computationally, by protein orthology, from the curated rice pathway; names of forms and residue numbers follow that pathway's proteins.

Parent pathway: Hormone signaling, transport, and metabolism; Regulation of seed size

Steps, following the curated links (steps without a link are placed after those that make their inputs):

Step 1: Phosphorylated BZR/BES transportd to the cytosol
Equation: Homologues of Phospho BZR1 [nucleoplasm] → Homologues of Phospho BZR1 [cytosol]
Where:
  Homologues of Phospho BZR1 = any of phospho-MiLcomp113435_c0_seq1, phospho-MiLcomp73703_c0_seq1, phospho-MiLcomp131505_c0_seq1, phospho-MiLcomp135275_c0_seq1
  phospho-MiLcomp113435_c0_seq1: with O-phospho-L-serine
  phospho-MiLcomp73703_c0_seq1: with O-phospho-L-serine
  phospho-MiLcomp131505_c0_seq1: with O-phospho-L-serine
  phospho-MiLcomp135275_c0_seq1: with O-phospho-L-serine

Step 2: Phospho BZR/BES is dephosphorylated
Equation: Homologues of Phospho BZR1 → Homologues of BZR1 (LOC_Os01g10610)
Takes place in: nucleoplasm
Catalyst: PP2A, phosphoprotein phosphatase activity (EC 3.1.3.55)
Where:
  Homologues of BZR1 (LOC_Os01g10610) = any of MiLcomp113435_c0_seq1, MiLcomp73703_c0_seq1, MiLcomp131505_c0_seq1, MiLcomp135275_c0_seq1
  PP2A = any of Homologues of PP2A-like (LOC_Os02g13110), Homologues of PP2A1 (LOC_Os06g36770), Homologues of PP2A2 (LOC_Os03g59060)
  Homologues of PP2A-like (LOC_Os02g13110) = any of MiLcomp143718_c0_seq30, MiLcomp143718_c0_seq17, MiLcomp143718_c0_seq6, MiLcomp143718_c0_seq9, MiLcomp143718_c0_seq10, MiLcomp139317_c0_seq4, MiLcomp143718_c0_seq15, MiLcomp143718_c0_seq1, MiLcomp143718_c0_seq19, MiLcomp143718_c0_seq8, MiLcomp143718_c0_seq3, MiLcomp143718_c0_seq12, MiLcomp143718_c0_seq16, MiLcomp143718_c0_seq31, MiLcomp143718_c0_seq20, MiLcomp143718_c0_seq18, MiLcomp143718_c0_seq32, MiLcomp143718_c0_seq7, MiLcomp143718_c0_seq14, MiLcomp143718_c0_seq4, MiLcomp143718_c0_seq5, MiLcomp139317_c0_seq3, MiLcomp143718_c0_seq2
  Homologues of PP2A1 (LOC_Os06g36770) = any of MiLcomp141757_c0_seq3, MiLcomp141757_c0_seq5, MiLcomp141757_c0_seq4
  Homologues of PP2A2 (LOC_Os03g59060) = any of MiLcomp132394_c0_seq1, MiLcomp139358_c0_seq3, MiLcomp132394_c0_seq2, MiLcomp136795_c0_seq1, MiLcomp139358_c0_seq1, MiLcomp139358_c0_seq2, MiLcomp139358_c0_seq4
Followed by: step 3

Step 3: Transcription of LIC
Outputs: Homologues of OsLIC
Takes place in: nucleoplasm
Inhibited by: Homologues of BZR1 (LOC_Os01g10610)
Where:
  Homologues of OsLIC = any of MiLcomp139095_c0_seq1, MiLcomp139095_c0_seq2

Step 4: 14-3-3 retains Phospho BZR/BES in cytosol
Equation: 14-3-3 + Homologues of Phospho BZR1 → 14-3-3/Phosphorylated BZR complex
Takes place in: cytosol
Inhibited by: 14-3-3/Phospho BKI1 complex
Where:
  14-3-3 = any of Homologues of 14-3-3 (LOC_Os03g50290), Homologues of 14-3-3 (LOC_Os11g39540)
  Homologues of 14-3-3 (LOC_Os03g50290) = any of MiLcomp139450_c0_seq3, MiLcomp138367_c0_seq5, MiLcomp139450_c0_seq1, MiLcomp139734_c0_seq1, MiLcomp138367_c0_seq4, MiLcomp139734_c0_seq2, MiLcomp138367_c0_seq1, MiLcomp139734_c0_seq3, MiLcomp138367_c0_seq6, MiLcomp138367_c0_seq2, MiLcomp138367_c0_seq3, MiLcomp139450_c0_seq2
  Homologues of 14-3-3 (LOC_Os11g39540) = any of MiLcomp141912_c0_seq1, MiLcomp141912_c0_seq2
  14-3-3/Phosphorylated BZR complex = complex of 14-3-3, Homologues of Phospho BZR1
  14-3-3/Phospho BKI1 complex = complex of 14-3-3, Ghost homologue of Phospho BKI1

Step 5: OsBSU is phosphorylated
Equation: Homologues of OsBSU (LOC_Os05g05240) → Homologues of Phospho OsBSU
Takes place in: cytosol
Catalyst: Homologues of Phospho BSK1 [plasma membrane], protein serine/threonine kinase activity (EC 2.7.11.-)
Where:
  Homologues of OsBSU (LOC_Os05g05240) = any of MiLcomp143519_c0_seq2, MiLcomp143519_c0_seq1, MiLcomp143519_c0_seq3
  Homologues of Phospho OsBSU = any of phospho-MiLcomp143519_c0_seq2, phospho-MiLcomp143519_c0_seq1, phospho-MiLcomp143519_c0_seq3
  phospho-MiLcomp143519_c0_seq2: with O-phospho-L-serine
  phospho-MiLcomp143519_c0_seq1: with O-phospho-L-serine
  phospho-MiLcomp143519_c0_seq3: with O-phospho-L-serine
  Homologues of Phospho BSK1 = any of phospho-MiLcomp140453_c1_seq1, phospho-MiLcomp140453_c1_seq4, phospho-MiLcomp140453_c1_seq3, phospho-MiLcomp140453_c1_seq2, phospho-MiLcomp140453_c1_seq6, phospho-MiLcomp140453_c1_seq5
  phospho-MiLcomp140453_c1_seq1: with O-phospho-L-serine
  phospho-MiLcomp140453_c1_seq4: with O-phospho-L-serine
  phospho-MiLcomp140453_c1_seq3: with O-phospho-L-serine
  phospho-MiLcomp140453_c1_seq2: with O-phospho-L-serine
  phospho-MiLcomp140453_c1_seq6: with O-phospho-L-serine
  phospho-MiLcomp140453_c1_seq5: with O-phospho-L-serine

Step 6: phosphorylated BSU transported to nucleus
Equation: Homologues of Phospho OsBSU [cytosol] → Homologues of Phospho OsBSU [nucleoplasm]

Step 7: Transcription of BZR
Outputs: Homologues of BZR1 (LOC_Os01g10610)
Takes place in: nucleoplasm

Step 8: transcription of ILI1
Outputs: Homologues of ILI (LOC_Os04g54900)
Takes place in: nucleoplasm
Positive regulators: Homologues of BZR1 (LOC_Os01g10610)
Inhibited by: Homologues of OsLIC
Where:
  Homologues of ILI (LOC_Os04g54900) = any of MiLcomp137891_c0_seq2, MiLcomp137891_c0_seq3, MiLcomp71034_c0_seq2, MiLcomp137891_c0_seq16, MiLcomp127399_c0_seq2, MiLcomp137891_c0_seq9, MiLcomp137891_c0_seq4, MiLcomp137891_c0_seq10

Step 9: BZR recruits TPR
Equation: Homologues of BZR1 (LOC_Os01g10610) + Homologues of TPL/TPR2 → BZR/TPR
Takes place in: nucleoplasm
Where:
  Homologues of TPL/TPR2 = any of MiLcomp141057_c0_seq1, MiLcomp143430_c0_seq2, MiLcomp143430_c0_seq1, MiLcomp143430_c0_seq3
  BZR/TPR = complex of Homologues of BZR1 (LOC_Os01g10610), Homologues of TPL/TPR2

Step 10: BZR interacts with PIF4
Equation: Homologues of BZR1 (LOC_Os01g10610) + Homologues of PIF like (LOC_Os03g56950) → BZR/PIF4
Takes place in: nucleoplasm
Where:
  Homologues of PIF like (LOC_Os03g56950) = any of MiLcomp142347_c0_seq24, MiLcomp124530_c0_seq1, MiLcomp142347_c0_seq36, MiLcomp142347_c0_seq23, MiLcomp142347_c0_seq3, MiLcomp142347_c0_seq61, MiLcomp142347_c0_seq8, MiLcomp141638_c0_seq14, MiLcomp141638_c0_seq9, MiLcomp142347_c0_seq45, MiLcomp141638_c0_seq4, MiLcomp142347_c0_seq33, MiLcomp142347_c0_seq25, MiLcomp128433_c0_seq1, MiLcomp142347_c0_seq64, MiLcomp142347_c0_seq48, MiLcomp141638_c0_seq8, MiLcomp142347_c0_seq22, MiLcomp141638_c0_seq5, MiLcomp142347_c0_seq20, MiLcomp142347_c0_seq55, MiLcomp142347_c0_seq27, MiLcomp142347_c0_seq59, MiLcomp142347_c0_seq60, MiLcomp142347_c0_seq32, MiLcomp142347_c0_seq39, MiLcomp142347_c0_seq1, MiLcomp142347_c0_seq21, MiLcomp142347_c0_seq12, MiLcomp142347_c0_seq50, MiLcomp142347_c0_seq35, MiLcomp142347_c0_seq7, MiLcomp142347_c0_seq16, MiLcomp142347_c0_seq13, MiLcomp142347_c0_seq30, MiLcomp142347_c0_seq62, MiLcomp141638_c0_seq10, MiLcomp142347_c0_seq34, MiLcomp141638_c0_seq16, MiLcomp142347_c0_seq4, MiLcomp142347_c0_seq65, MiLcomp142347_c0_seq46, MiLcomp141638_c0_seq15, MiLcomp142347_c0_seq18, MiLcomp142347_c0_seq68, MiLcomp142347_c0_seq6, MiLcomp142347_c0_seq2, MiLcomp142347_c0_seq47, MiLcomp142347_c0_seq11, MiLcomp142347_c0_seq53, MiLcomp142347_c0_seq38, MiLcomp142347_c0_seq19, MiLcomp142347_c0_seq37, MiLcomp142347_c0_seq28, MiLcomp142347_c0_seq29, MiLcomp142347_c0_seq43, MiLcomp141638_c0_seq11, MiLcomp142347_c0_seq51, MiLcomp142347_c0_seq31, MiLcomp142347_c0_seq63, MiLcomp141638_c0_seq2, MiLcomp142347_c0_seq41, MiLcomp142347_c0_seq14, MiLcomp142347_c0_seq56, MiLcomp142347_c0_seq15, MiLcomp141638_c0_seq12, MiLcomp142347_c0_seq26, MiLcomp142347_c0_seq57, MiLcomp142347_c0_seq44, MiLcomp142347_c0_seq10, MiLcomp142347_c0_seq54, MiLcomp142347_c0_seq17, MiLcomp142347_c0_seq9, MiLcomp141638_c0_seq6, MiLcomp141638_c0_seq3, MiLcomp141638_c0_seq7, MiLcomp141638_c0_seq1, MiLcomp142347_c0_seq49, MiLcomp142347_c0_seq5, MiLcomp142347_c0_seq67, MiLcomp142347_c0_seq40, MiLcomp142347_c0_seq42, MiLcomp141638_c0_seq13, MiLcomp142347_c0_seq52, MiLcomp142347_c0_seq58
  BZR/PIF4 = complex of Homologues of BZR1 (LOC_Os01g10610), Homologues of PIF like (LOC_Os03g56950)

Step 11: BIM1 like interacts with BZR
Equation: Homologues of BIM1 like + Homologues of BZR1 (LOC_Os01g10610) → BZR/BIM1
Takes place in: nucleoplasm
Where:
  Homologues of BIM1 like = any of MiLcomp140248_c1_seq2, MiLcomp140248_c1_seq1, MiLcomp124026_c0_seq1, MiLcomp134074_c0_seq1, MiLcomp134074_c0_seq2, MiLcomp124026_c0_seq2, MiLcomp114248_c0_seq1
  BZR/BIM1 = complex of Homologues of BIM1 like, Homologues of BZR1 (LOC_Os01g10610)

Genes (166): MiLcomp113435_c0_seq1, MiLcomp114248_c0_seq1, MiLcomp124026_c0_seq1, MiLcomp124026_c0_seq2, MiLcomp124530_c0_seq1, MiLcomp127399_c0_seq2, MiLcomp128433_c0_seq1, MiLcomp131505_c0_seq1, MiLcomp132394_c0_seq1, MiLcomp132394_c0_seq2, MiLcomp134074_c0_seq1, MiLcomp134074_c0_seq2, MiLcomp135275_c0_seq1, MiLcomp136795_c0_seq1, MiLcomp137891_c0_seq10, MiLcomp137891_c0_seq16, MiLcomp137891_c0_seq2, MiLcomp137891_c0_seq3, MiLcomp137891_c0_seq4, MiLcomp137891_c0_seq9, MiLcomp138367_c0_seq1, MiLcomp138367_c0_seq2, MiLcomp138367_c0_seq3, MiLcomp138367_c0_seq4, MiLcomp138367_c0_seq5, MiLcomp138367_c0_seq6, MiLcomp139095_c0_seq1, MiLcomp139095_c0_seq2, MiLcomp139317_c0_seq3, MiLcomp139317_c0_seq4, MiLcomp139358_c0_seq1, MiLcomp139358_c0_seq2, MiLcomp139358_c0_seq3, MiLcomp139358_c0_seq4, MiLcomp139450_c0_seq1, MiLcomp139450_c0_seq2, MiLcomp139450_c0_seq3, MiLcomp139734_c0_seq1, MiLcomp139734_c0_seq2, MiLcomp139734_c0_seq3, MiLcomp140248_c1_seq1, MiLcomp140248_c1_seq2, MiLcomp140453_c1_seq1, MiLcomp140453_c1_seq2, MiLcomp140453_c1_seq3, MiLcomp140453_c1_seq4, MiLcomp140453_c1_seq5, MiLcomp140453_c1_seq6, MiLcomp141057_c0_seq1, MiLcomp141638_c0_seq1, MiLcomp141638_c0_seq10, MiLcomp141638_c0_seq11, MiLcomp141638_c0_seq12, MiLcomp141638_c0_seq13, MiLcomp141638_c0_seq14, MiLcomp141638_c0_seq15, MiLcomp141638_c0_seq16, MiLcomp141638_c0_seq2, MiLcomp141638_c0_seq3, MiLcomp141638_c0_seq4, MiLcomp141638_c0_seq5, MiLcomp141638_c0_seq6, MiLcomp141638_c0_seq7, MiLcomp141638_c0_seq8, MiLcomp141638_c0_seq9, MiLcomp141757_c0_seq3, MiLcomp141757_c0_seq4, MiLcomp141757_c0_seq5, MiLcomp141912_c0_seq1, MiLcomp141912_c0_seq2, MiLcomp142347_c0_seq1, MiLcomp142347_c0_seq10, MiLcomp142347_c0_seq11, MiLcomp142347_c0_seq12, MiLcomp142347_c0_seq13, MiLcomp142347_c0_seq14, MiLcomp142347_c0_seq15, MiLcomp142347_c0_seq16, MiLcomp142347_c0_seq17, MiLcomp142347_c0_seq18, MiLcomp142347_c0_seq19, MiLcomp142347_c0_seq2, MiLcomp142347_c0_seq20, MiLcomp142347_c0_seq21, MiLcomp142347_c0_seq22, MiLcomp142347_c0_seq23, MiLcomp142347_c0_seq24, MiLcomp142347_c0_seq25, MiLcomp142347_c0_seq26, MiLcomp142347_c0_seq27, MiLcomp142347_c0_seq28, MiLcomp142347_c0_seq29, MiLcomp142347_c0_seq3, MiLcomp142347_c0_seq30, MiLcomp142347_c0_seq31, MiLcomp142347_c0_seq32, MiLcomp142347_c0_seq33, MiLcomp142347_c0_seq34, MiLcomp142347_c0_seq35, MiLcomp142347_c0_seq36, MiLcomp142347_c0_seq37, MiLcomp142347_c0_seq38, MiLcomp142347_c0_seq39, MiLcomp142347_c0_seq4, MiLcomp142347_c0_seq40, MiLcomp142347_c0_seq41, MiLcomp142347_c0_seq42, MiLcomp142347_c0_seq43, MiLcomp142347_c0_seq44, MiLcomp142347_c0_seq45, MiLcomp142347_c0_seq46, MiLcomp142347_c0_seq47, MiLcomp142347_c0_seq48, MiLcomp142347_c0_seq49, MiLcomp142347_c0_seq5, MiLcomp142347_c0_seq50, MiLcomp142347_c0_seq51, MiLcomp142347_c0_seq52, MiLcomp142347_c0_seq53, MiLcomp142347_c0_seq54, MiLcomp142347_c0_seq55, MiLcomp142347_c0_seq56, MiLcomp142347_c0_seq57, MiLcomp142347_c0_seq58, MiLcomp142347_c0_seq59, MiLcomp142347_c0_seq6, MiLcomp142347_c0_seq60, MiLcomp142347_c0_seq61, MiLcomp142347_c0_seq62, MiLcomp142347_c0_seq63, MiLcomp142347_c0_seq64, MiLcomp142347_c0_seq65, MiLcomp142347_c0_seq67, MiLcomp142347_c0_seq68, MiLcomp142347_c0_seq7, MiLcomp142347_c0_seq8, MiLcomp142347_c0_seq9, MiLcomp143430_c0_seq1, MiLcomp143430_c0_seq2, MiLcomp143430_c0_seq3, MiLcomp143519_c0_seq1, MiLcomp143519_c0_seq2, MiLcomp143519_c0_seq3, MiLcomp143718_c0_seq1, MiLcomp143718_c0_seq10, MiLcomp143718_c0_seq12, MiLcomp143718_c0_seq14, MiLcomp143718_c0_seq15, MiLcomp143718_c0_seq16, MiLcomp143718_c0_seq17, MiLcomp143718_c0_seq18, MiLcomp143718_c0_seq19, MiLcomp143718_c0_seq2, MiLcomp143718_c0_seq20, MiLcomp143718_c0_seq3, MiLcomp143718_c0_seq30, MiLcomp143718_c0_seq31, MiLcomp143718_c0_seq32, MiLcomp143718_c0_seq4, MiLcomp143718_c0_seq5, MiLcomp143718_c0_seq6, MiLcomp143718_c0_seq7, MiLcomp143718_c0_seq8, MiLcomp143718_c0_seq9, MiLcomp71034_c0_seq2, MiLcomp73703_c0_seq1